Myo-inositol degradation into D-glucuronate in Rhynchophorus ferrugineus

Class: Polyol metabolism. Proteins placed by automatic annotation (unreviewed entries).

Sub-pathway: D-glucuronate from myo-inositol
Step 1 of 1: inositol oxygenase (EC 1.13.99.1). Genes: GWI33_022664 (A0A834IPI4), GWI33_022665 (A0A834IQG0)
  myo-inositol + O2 = D-glucuronate + H2O + H(+) [RHEA:23696]
